Hydrogen sulfide biosynthesis in Acaryochloris thomasi RCC1774

Class: Sulfur metabolism. Proteins placed by automatic annotation (unreviewed entries).

Sub-pathway: sulfite from sulfate
Step 1 of 3: sulfate adenylyltransferase (EC 2.7.7.4). Genes: sat (C1752_01311, A0A2W1K0Q9)
  sulfate + ATP + H(+) = adenosine 5'-phosphosulfate + diphosphate [RHEA:18133]
Step 2 of 3: adenylyl-sulfate kinase (EC 2.7.1.25). Genes: cysC_1 (C1752_02231, A0A2W1JPF2)
  adenosine 5'-phosphosulfate + ATP = 3'-phosphoadenylyl sulfate + ADP + H(+) [RHEA:24152]
Step 3 of 3: phosphoadenylyl-sulfate reductase (thioredoxin) (EC 1.8.4.8). Genes: cysH_2 (C1752_03588, A0A2W1JGA4), cysH_3 (C1752_09711, A0A2W1JI10)
  [thioredoxin]-disulfide + sulfite + adenosine 3',5'-bisphosphate + 2 H(+) = [thioredoxin]-dithiol + 3'-phosphoadenylyl sulfate [RHEA:11724]
